Siroheme biosynthesis in Thiohalorhabdus denitrificans

Class: Porphyrin-containing compound metabolism. Proteins placed by automatic annotation (unreviewed entries).

Sub-pathway: sirohydrochlorin from precorrin-2
Step 1 of 1: precorrin-2 dehydrogenase (EC 1.3.1.76). Genes: SAMN05661077_1189 (A0A1G5D4T3)
  precorrin-2 + NAD(+) = sirohydrochlorin + NADH + 2 H(+) [RHEA:15613]

Not placed at a step:
Other members. Genes: SAMN05661077_0410 (A0A0P9CQU6)
